Sec pathway in Diaminobutyricimonas LJ205

Genome GCF_009755725.1 (Actinomycetota); 7 of 9 orthologous groups present.

- SecA, Preprotein translocase subunit SecA (COG0653): GO591_RS02625 (WP_157155387.1, 954 aa)
- SecE, Preprotein translocase subunit SecE (COG0690): GO591_RS01285 (WP_157155149.1, 92 aa)
- SecG, Protein translocase subunit SecG (COG1314): GO591_RS06850 (WP_157156135.1, 83 aa)
- SecY, Preprotein translocase subunit SecY (COG0201): GO591_RS12855 (WP_157157184.1, 440 aa)
- Srp, Signal recognition particle GTPase Srp/Ffh (COG0541): GO591_RS09320 (WP_157156562.1, 523 aa)
- FtsY, Signal recognition particle GTPase FtsY (COG0552): GO591_RS09335 (WP_157156565.1, 291 aa)
- YidC, Membrane protein insertase Oxa1/YidC/SpoIIIJ (COG0706): GO591_RS15705 (WP_157157978.1, 318 aa)
Not found in this genome: SecB (COG1952), Oxa1 (COG1422)
